Isopentenyl diphosphate biosynthesis via DXP pathway in Deinococcus arenae

Class: Isoprenoid biosynthesis. Proteins placed by automatic annotation (unreviewed entries).

Sub-pathway: isopentenyl diphosphate from 1-deoxy-D-xylulose 5-phosphate
Step 1 of 6: 1-deoxy-D-xylulose-5-phosphate reductoisomerase (EC 1.1.1.267). Genes: dxr (GCM10008956_03720, A0A8H9GIW8)
  2-C-methyl-D-erythritol 4-phosphate + NADP(+) = 1-deoxy-D-xylulose 5-phosphate + NADPH + H(+) [RHEA:13717]
Step 2 of 6: 2-C-methyl-D-erythritol 4-phosphate cytidylyltransferase (EC 2.7.7.60). Genes: ispD (GCM10008956_27290, A0A8H9GWM3)
  2-C-methyl-D-erythritol 4-phosphate + CTP + H(+) = 4-CDP-2-C-methyl-D-erythritol + diphosphate [RHEA:13429]
Step 3 of 6: 4-(cytidine 5'-diphospho)-2-C-methyl-D-erythritol kinase (EC 2.7.1.148). Genes: ispE (GCM10008956_27300, A0A8H9GR58)
  4-CDP-2-C-methyl-D-erythritol + ATP = 4-CDP-2-C-methyl-D-erythritol 2-phosphate + ADP + H(+) [RHEA:18437]
Step 4 of 6: 2-C-methyl-D-erythritol 2,4-cyclodiphosphate synthase (EC 4.6.1.12). Genes: ispF (GCM10008956_28720, A0A8H9L9S6)
  4-CDP-2-C-methyl-D-erythritol 2-phosphate = 2-C-methyl-D-erythritol 2,4-cyclic diphosphate + CMP [RHEA:23864]
Step 5 of 6: (E)-4-hydroxy-3-methylbut-2-enyl-diphosphate synthase (flavodoxin) (EC 1.17.7.3). Genes: ispG (GCM10008956_05610, A0A8H9L4D0)
  (2E)-4-hydroxy-3-methylbut-2-enyl diphosphate + oxidized [flavodoxin] + H2O + 2 H(+) = 2-C-methyl-D-erythritol 2,4-cyclic diphosphate + reduced [flavodoxin] [RHEA:43604]
Step 6 of 6: 4-hydroxy-3-methylbut-2-enyl diphosphate reductase (EC 1.17.7.4). Genes: ispH (GCM10008956_06130, A0A8H9GJ50)
  isopentenyl diphosphate + 2 oxidized [2Fe-2S]-[ferredoxin] + H2O = (2E)-4-hydroxy-3-methylbut-2-enyl diphosphate + 2 reduced [2Fe-2S]-[ferredoxin] + 2 H(+) [RHEA:24488]
  dimethylallyl diphosphate + 2 oxidized [2Fe-2S]-[ferredoxin] + H2O = (2E)-4-hydroxy-3-methylbut-2-enyl diphosphate + 2 reduced [2Fe-2S]-[ferredoxin] + 2 H(+) [RHEA:24825]
